Phosphatidylethanolamine biosynthesis in Metarhizium rileyi

Class: Phospholipid metabolism. Proteins placed by automatic annotation (unreviewed entries).

Sub-pathway: phosphatidylethanolamine from CDP-diacylglycerol
Step 2 of 2: phosphatidylserine decarboxylase (EC 4.1.1.65). Genes: PSD2 (NOR_08691, A0A166VV42), PSD1 (NOR_03716, A0A167F9I6)
  a 1,2-diacyl-sn-glycero-3-phospho-L-serine + H(+) = a 1,2-diacyl-sn-glycero-3-phosphoethanolamine + CO2 [RHEA:20828]

Not placed at a step:
Other members. Genes: NOR_08628 (A0A166VYY9)
